# DNA replication - Rhodoferax sediminis CHu59-6-5
KEGG pathway rhf03030
Organism: Rhodoferax sediminis CHu59-6-5 (Prokaryotes > Bacteria > Betaproteobacteria > Rhodoferax)
The steps and any description are KEGG's general ones. This genome's genes are matched to them by orthology.
Class: Genetic Information Processing > Replication and repair

[Genes]
* EUB48_02215: 3'-5' exonuclease [K02342; EC 2.7.7.7]
* EUB48_11725: DNA polymerase III subunit epsilon [K02342; EC 2.7.7.7]
* EUB48_21185: 3'-5' exonuclease [K02342; EC 2.7.7.7]
* EUB48_07620: DNA polymerase III subunit alpha [K02337; EC 2.7.7.7]
* dnaX (EUB48_09575): DNA polymerase III subunit gamma/tau [K02343; EC 2.7.7.7]
* EUB48_10370: DNA polymerase III subunit delta' [K02341; EC 2.7.7.7]
* EUB48_01070: DNA polymerase III subunit delta [K02340; EC 2.7.7.7]
* EUB48_10130: DNA polymerase III subunit chi [K02339; EC 2.7.7.7]
* EUB48_21200: DNA polymerase III subunit beta [K02338; EC 2.7.7.7]
* dnaB (EUB48_12330): replicative DNA helicase [K02314; EC 5.6.2.3]
* EUB48_19930: helicase DnaB [K02314; EC 5.6.2.3]
* EUB48_12745: DNA primase [K02316; EC 2.7.7.101]
* ssb (EUB48_00940): single-stranded DNA-binding protein [K03111]
* EUB48_09615: ribonuclease HI [K03469; EC 3.1.26.4]
* EUB48_09305: ribonuclease HII [K03470; EC 3.1.26.4]
* polA (EUB48_06480): DNA polymerase I [K02335; EC 2.7.7.7]
* ligA (EUB48_10640): NAD-dependent DNA ligase LigA [K01972; EC 6.5.1.2]
